Organism: Streptomyces viridochromogenes DSM 40736. Proteins placed by automatic annotation (unreviewed entries).

Sub-pathway: L-alanine and anthranilate from L-kynurenine
Step 1 of 1: kynureninase (EC 3.7.1.3). Genes: kynU (SSQG_05922, D9WZA1), kynU (SSQG_04220, D9X3P2)
  3-hydroxy-L-kynurenine + H2O = 3-hydroxyanthranilate + L-alanine + H(+) [RHEA:25143]
  L-kynurenine + H2O = anthranilate + L-alanine + H(+) [RHEA:16813]

Pathway: L-kynurenine degradation (amino-acid degradation) in Streptomyces viridochromogenes DSM 40736.
